Organism: Schrenkiella parvula
Source: MapMan bin assignment (PLAZA 5.0)

Genes assigned to this bin (37):
Sp3g04430, Sp2g02590, Sp7g12700, Sp4g18260, Sp4g26110, Sp3g16970, Sp5g34270, Sp2g14050, Sp6g03030, Sp6g17680, Sp2g23340, Sp5g29350, Sp5g02820, Sp2g02110, Sp6g16240, Sp5g00610, Sp2g02570, Sp4g00860, Sp5g33970, Sp6g36040, Sp2g02550, Sp4g16890, Sp3g28660, Sp2g02610, Sp5g14790,
Sp7g03520, Sp7g37590, Sp4g29770, Sp2g02100, Sp6g07990, Sp7g18210, Sp2g09930, Sp6g17500, Sp2g02600, Sp1g18800, Sp2g02560, Sp2g02580

MapMan bin: RNA biosynthesis > organelle machinery > transcriptional regulation > transcription factor (mTERF)
Identifier: 15.6.2.2
Parent bin: RNA biosynthesis > organelle machinery > transcriptional regulation
